Organism: Saccharothrix espanaensis DSM 44229, genome GCF_000328705.1 (Actinomycetota); 10 of 16 orthologous groups of one pathway present.

- RsmA, 16S rRNA A1518 and A1519 N6-dimethyltransferase RsmA/KsgA/DIM1 (COG0030; EC 2.1.1.182): BN6_RS03440 (WP_015098142.1, 291 aa)
- RsmB, 16S rRNA C967 or C1407 C5-methylase, RsmB/RsmF family (COG0144; EC 2.1.1.176): BN6_RS30340 (WP_015103657.1, 475 aa)
- RsmD, 16S rRNA G966 N2-methylase RsmD (COG0742; EC 2.1.1.171): BN6_RS34545 (WP_041315117.1, 188 aa)
- RsmE, 16S rRNA U1498 N3-methylase RsmE (COG1385; EC 2.1.1.193): BN6_RS07305 (WP_041312202.1, 244 aa)
- RsmG, 16S rRNA G527 N7-methylase RsmG (COG0357; EC 2.1.1.170): BN6_RS41395 (WP_015105862.1, 225 aa)
- RmsH, 16S rRNA C1402 N4-methylase RsmH (COG0275; EC 2.1.1.199): BN6_RS33380 (WP_041314984.1, 313 aa)
- RsmI, 16S rRNA C1402 (ribose-2'-O) methylase RsmI (COG0313; EC 2.1.1.198): BN6_RS03410 (WP_041315962.1, 281 aa)
- RimM, 16S rRNA maturation factor RimM (COG0806): BN6_RS34245 (WP_015104446.1, 172 aa)
- RsuA, 16S rRNA U516 or 23S rRNA U2605 pseudouridylate synthase RsuA (COG1187; EC 5.4.99.19): BN6_RS31600 (WP_041314739.1, 246 aa)
- YbeY, 16S rRNA maturation RNase YbeY (COG0319): BN6_RS07335 (WP_015098931.1, 184 aa)
Not found in this genome: RsmC (COG2813), IMP4 (COG2136), Nop10 (COG2260), Tsr3 (COG2042), GAR1 (COG3277), RlmE (COG0293)

Pathway or system: 16S rRNA modification.
